Protein homeostasis > protein quality control > ER Quality Control (ERQC) machinery > calnexin/calreticulin chaperone system
Pisum sativum, MapMan bin assignment (PLAZA 5.0)

Identifier: 19.1.1.1
Parent bin: Protein homeostasis > protein quality control > ER Quality Control (ERQC) machinery
Child terms with annotated genes: Protein homeostasis > protein quality control > ER Quality Control (ERQC) machinery > calnexin/calreticulin chaperone system > CNX-CRT cycle (5); Protein homeostasis > protein quality control > ER Quality Control (ERQC) machinery > calnexin/calreticulin chaperone system > UDP-glucose glycoprotein glucosyltransferase (UGGT) (3); Protein homeostasis > protein quality control > ER Quality Control (ERQC) machinery > calnexin/calreticulin chaperone system > alpha-1,2 mannosidase (MNS) (1); Protein homeostasis > protein quality control > ER Quality Control (ERQC) machinery > calnexin/calreticulin chaperone system > alpha-1,2 exomannosidase (MNL) (2)

Protein homeostasis > protein quality control > ER Quality Control (ERQC) machinery > calnexin/calreticulin chaperone system > CNX-CRT cycle (5):
Psat3g102040, Psat5g055640, Psat6g152120, Psat7g040040, Psat7g209360

Protein homeostasis > protein quality control > ER Quality Control (ERQC) machinery > calnexin/calreticulin chaperone system > UDP-glucose glycoprotein glucosyltransferase (UGGT) (3):
- Psat7g198520
- Psat1g220520
- Psat1g220480

Protein homeostasis > protein quality control > ER Quality Control (ERQC) machinery > calnexin/calreticulin chaperone system > alpha-1,2 mannosidase (MNS) (1):
- Psat1g190520

Protein homeostasis > protein quality control > ER Quality Control (ERQC) machinery > calnexin/calreticulin chaperone system > alpha-1,2 exomannosidase (MNL) (2):
Psat4g056000, Psat6g114880
